L-methionine biosynthesis via de novo pathway in Brucella microti CCM 4915

Class: Amino-acid biosynthesis. Proteins placed by automatic annotation (unreviewed entries).

Sub-pathway: L-homocysteine from O-succinyl-L-homoserine
Step 1 of 1. Genes: metZ (BMI_I311, C7LG08)
  O-succinyl-L-homoserine + hydrogen sulfide = L-homocysteine + succinate [RHEA:27826]

Sub-pathway: L-homoserine from L-aspartate
Step 1 of 3: aspartate kinase (EC 2.7.2.4). Genes: BMI_I1891 (C7LE98)
  L-aspartate + ATP = 4-phospho-L-aspartate + ADP [RHEA:23776]
Step 2 of 3: aspartate-semialdehyde dehydrogenase (EC 1.2.1.11). Genes: asd (BMI_II881, C7LJ09)
  L-aspartate 4-semialdehyde + phosphate + NADP(+) = 4-phospho-L-aspartate + NADPH + H(+) [RHEA:24284]

Sub-pathway: L-methionine from L-homocysteine (MetH route)
Step 1 of 1: methionine synthase (EC 2.1.1.13). Genes: metH (BMI_I191, C7LFP4)
  (6S)-5-methyl-5,6,7,8-tetrahydrofolate + L-homocysteine = (6S)-5,6,7,8-tetrahydrofolate + L-methionine [RHEA:11172]

Sub-pathway: O-acetyl-L-homoserine from L-homoserine
Step 1 of 1: homoserine O-acetyltransferase (EC 2.3.1.31). Genes: metA (BMI_II482, C7LHX6)
  L-homoserine + acetyl-CoA = O-acetyl-L-homoserine + CoA [RHEA:13701]

Not placed at a step:
Other members. Genes: hom (BMI_I1285, C7LCM1)
